A KEGG organism pathway
Organism: Candidatus Odyssella acanthamoebae (Prokaryotes > Bacteria > Alphaproteobacteria > Odyssella)
The steps and any description are KEGG's general ones. This genome's genes are matched to them by orthology.

Genes
ID47_10855: single-stranded DNA exonuclease [K07462; EC 3.1.-.-]
ID47_10585: single-stranded DNA-binding protein [K03111]
ID47_03775: hypothetical protein [K03584]
ID47_06365: recombinase RecR [K06187]
ID47_10520: recombinase RecA [K03553]
ID47_02320: DNA polymerase [K02335; EC 2.7.7.7]
ID47_09880: hypothetical protein [K03550]
ID47_09875: ATP-dependent DNA helicase RuvB [K03551; EC 5.6.2.4]
ID47_09260: Holliday junction resolvase [K01159; EC 3.1.21.10]
ID47_06140: ATP-dependent DNA helicase RecG [K03655; EC 5.6.2.4]
ID47_01225: recombinase RecD [K03581; EC 3.1.11.5]
ID47_00010: DNA polymerase III subunit beta [K02338; EC 2.7.7.7]
ID47_11165: DNA polymerase III subunit gamma/tau [K02343; EC 2.7.7.7]
ID47_10410: DNA polymerase III subunit epsilon [K02342; EC 2.7.7.7]
ID47_08150: hypothetical protein [K02339; EC 2.7.7.7]
ID47_11785: hypothetical protein [K04066; EC 5.6.2.4]

The pathway described above: Homologous recombination - Candidatus Odyssella acanthamoebae
KEGG pathway paca03440
Class: Genetic Information Processing > Replication and repair
